A KEGG organism pathway
Organism: Dactylosporangium aurantiacum (Prokaryotes > Bacteria > Actinomycetota > Dactylosporangium)
Projected from a reference pathway through KEGG orthologs, so not all of it need apply to this organism.

Reactions:
* Dolichyl phosphate D-mannose + [Protein]-L-serine => (Man)1 (Ser/Thr)1. Dolichyl phosphate D-mannose + [Protein]-L-serine <=> Dolichyl phosphate + G13027 (R07620, EC 2.4.1.109). Catalysed by dolichyl-phosphate-mannose-protein mannosyltransferase: Daura_04205, Daura_12675.

The pathway described above: Mannose type O-glycan biosynthesis - Dactylosporangium aurantiacum
KEGG pathway daur00515
Class: Metabolism > Glycan biosynthesis and metabolism

Biosynthesis of mammalian O-mannosyl glycans is initiated by the transfer of mannose from mannose-P-Dol to serine or threonine residue, followed by extensions with N-acetylglucosamine (GlcNAc) and galactose (Gal) to generate core M1, M2 and M3 glycans. Core M1 and M2 glycans can then be further attached by fucose residues, sialic acid terminals and sulfatded glucuroinc acid terminals. Core M3 glycan is involved in the synthesis of alpha-dystroglycan, a heavily glycosylated protein found in muscle and brain tissues. Core M3 glycan contains a tandem repeat of ribitol 5-phosphate (Rbo5P) and -alpha3-GlcA-beta3-Xyl- repeating structures. Defects of genes encoding core glycans and modified core M3 glycans are associated with various congenital diseases, such as muscular dystrophies caused by reduced O-mannosylation of alpha-dystroglycan in skeletal muscles.
